Organism: Avicennia marina
Source: MapMan bin assignment (PLAZA 5.0)

Genes assigned to this bin (1):
- MSTRG.27005

MapMan bin: Vesicle trafficking > Golgi-ER retrograde trafficking > vesicle tethering > DSL1 tethering complex > component MIP2
Identifier: 22.2.3.2.3
Parent bin: Vesicle trafficking > Golgi-ER retrograde trafficking > vesicle tethering > DSL1 tethering complex
